RNA biosynthesis > transcriptional regulation > AHL transcription factor superfamily
Capsicum annuum, MapMan bin assignment (PLAZA 5.0)

Identifier: 15.5.8
Parent bin: RNA biosynthesis > transcriptional regulation
Child terms with annotated genes: RNA biosynthesis > transcriptional regulation > AHL transcription factor superfamily > clade-A transcription factor (AHL) (13); RNA biosynthesis > transcriptional regulation > AHL transcription factor superfamily > clade-B transcription factor (AHL) (18)

RNA biosynthesis > transcriptional regulation > AHL transcription factor superfamily > clade-A transcription factor (AHL) (13):
- CAN.G1394.25
- CAN.G475.42
- CAN.G630.40
- CAN.G582.19
- CAN.G170.1
- CAN.G1659.10
- CAN.G62.52
- CAN.G1216.14
- CAN.G793.2
- CAN.G806.10
- CAN.G1330.16
- CAN.G700.1
- CAN.G585.31

RNA biosynthesis > transcriptional regulation > AHL transcription factor superfamily > clade-B transcription factor (AHL) (18):
- CAN.G774.14
- CAN.G1428.8
- CAN.G453.4
- CAN.G208.40
- CAN.G388.10
- CAN.G630.54
- CAN.G1394.38
- CAN.G792.80
- CAN.G1785.4
- CAN.G1256.7
- CAN.G824.36
- CAN.G78.35
- CAN.G178.17
- CAN.G208.24
- CAN.G1659.9
- CAN.G201.24
- CAN.G1022.6
- CAN.G208.26
